Organism: Eikenella halliae. Proteins placed by automatic annotation (unreviewed entries).

Sub-pathway: D-alanine from L-alanine
Step 1 of 1: alanine racemase (EC 5.1.1.1). Genes: A7Q00_09825 (A0A1B6VWD9)
  L-alanine = D-alanine [RHEA:20249]

Pathway: D-alanine biosynthesis (amino-acid biosynthesis) in Eikenella halliae.
